Vitamin B6 metabolism - Rodentibacter abscessus
KEGG pathway rabs00750
Organism: Rodentibacter abscessus (Prokaryotes > Bacteria > other Gammaproteobacteria > Rodentibacter)
The steps and any description are KEGG's general ones. This genome's genes are matched to them by orthology.
Only part of this genome's gene assignments is listed here.
Class: Metabolism > Metabolism of cofactors and vitamins

Reactions
2-Oxo-3-hydroxy-4-phosphobutanoate <=> O-Phospho-4-hydroxy-L-threonine. O-Phospho-4-hydroxy-L-threonine + 2-Oxoglutarate <=> 2-Oxo-3-hydroxy-4-phosphobutanoate + L-Glutamate (R05085, EC 2.6.1.52). Catalysed by phosphoserine aminotransferase: serC (THUN1654_08360).
Pyridoxine phosphate => Pyridoxal phosphate. Pyridoxine phosphate + Oxygen <=> Hydrogen peroxide + Pyridoxal phosphate (R00278, EC 1.4.3.5). Catalysed by pyridoxamine 5'-phosphate oxidase: pdxH (THUN1654_14360).
D-Ribose 5-phosphate + D-Glyceraldehyde 3-phosphate + L-Glutamine => Pyridoxal phosphate. D-Ribose 5-phosphate + D-Glyceraldehyde 3-phosphate + L-Glutamine <=> Pyridoxal phosphate + L-Glutamate + 3 H2O + Orthophosphate (R10089, EC 4.3.3.6). Catalysed by pyridoxal 5'-phosphate synthase pdxS subunit: pdxS (THUN1654_06260); pyridoxal 5'-phosphate synthase pdxT subunit: pdxT (THUN1654_06270).
O-Phospho-4-hydroxy-L-threonine => 4-Hydroxy-L-threonine. O-Phospho-4-hydroxy-L-threonine + H2O <=> 4-Hydroxy-L-threonine + Orthophosphate (R05086, EC 4.2.3.1). Catalysed by threonine synthase: thrC (THUN1654_01560).
Pyridoxal => Pyridoxal phosphate. ATP + Pyridoxal <=> ADP + Pyridoxal phosphate (R00174, EC 2.7.1.35). Catalysed by pyridoxine kinase: pdxY (THUN1654_00930).
Pyridoxine <=> Pyridoxal. Pyridoxine + Oxygen <=> Pyridoxal + Hydrogen peroxide (R01711, EC 1.4.3.5). Catalysed by pyridoxamine 5'-phosphate oxidase: pdxH.
Pyridoxine => Pyridoxine phosphate. ATP + Pyridoxine <=> ADP + Pyridoxine phosphate (R01909, EC 2.7.1.35). Catalysed by pyridoxine kinase: pdxY.
Pyridoxamine phosphate => Pyridoxal phosphate. Pyridoxamine phosphate + H2O + Oxygen <=> Pyridoxal phosphate + Ammonia + Hydrogen peroxide (R00277, EC 1.4.3.5). Catalysed by pyridoxamine 5'-phosphate oxidase: pdxH.
Pyridoxamine <=> Pyridoxal. Pyridoxamine + H2O + Oxygen <=> Pyridoxal + Ammonia + Hydrogen peroxide (R01710, EC 1.4.3.5). Catalysed by pyridoxamine 5'-phosphate oxidase: pdxH.
Pyridoxamine => Pyridoxamine phosphate. ATP + Pyridoxamine <=> ADP + Pyridoxamine phosphate (R02493, EC 2.7.1.35). Catalysed by pyridoxine kinase: pdxY.

Modules complete in this genome
Pyridoxal phosphate biosynthesis, R5P + glyceraldehyde-3P + glutamine => pyridoxal-P (M00916)
